Biotin metabolism - Pseudomonas graminis
KEGG pathway pgg00780
Organism: Pseudomonas graminis (Prokaryotes > Bacteria > other Gammaproteobacteria > Pseudomonas)
Derived from the reference map by orthology, which does not show that the pathway is active here.
Class: Metabolism > Metabolism of cofactors and vitamins

Biotin (vitamin H or vitamin B7) is the essential cofactor of biotin-dependent carboxylases, such as pyruvate carboxylase and acetyl-CoA carboxylase. Mammals cannot synthesize biotin, while in bacteria, fungi, and plants it is synthesized from pimelate thioester through different pathways. In E. coli and many organisms, pimelate thioester is derived from malonyl-ACP. The pathway starts with the methylation to malonyl-ACP methyl ester, followed by the fatty acid chain elongation cycle to form pimeloyl-ACP methyl ester, which is then demethylated to form pimeloyl-ACP. Pimeloyl-ACP is converted to biotin through the final four steps in the biotin bicyclic ring assembly, which are conserved among biotin-producing organisms. In B. subtilis, biotin is derived from pimeloyl-ACP formed by oxidative cleavage of long-chain acyl-ACPs. Some bacteria synthesize biotin from pimeloyl-CoA derived from pimelate. Biotin is covalently attached to biotin-dependent carboxylase by biotin protein ligase, also known as holocarboxylase synthase in mammals, to form an active holocarboxylase. After degradation of the biotinylated carboxylase into biocytin, it is further degraded by biotinidase to release free biotin, which is recycled in holocarboxylase synthesis. Biotin is catabolized by beta-oxidation of the valeric acid side chain or oxidation of sulfur in the heterocyclic ring.

## Pimeloyl-ACP biosynthesis, BioC-BioH pathway, malonyl-ACP => pimeloyl-ACP (module M00572, complete in this genome)
(1) Malonyl-[acyl-carrier protein] => Malonyl-[acp] methyl ester. S-Adenosyl-L-methionine + Malonyl-[acyl-carrier protein] <=> S-Adenosyl-L-homocysteine + Malonyl-[acp] methyl ester (R09543, EC 2.1.1.197). Catalysed by malonyl-CoA O-methyltransferase: FX982_01148.
(2) Malonyl-[acp] methyl ester => 3-Ketoglutaryl-[acp] methyl ester. Malonyl-[acp] methyl ester + Malonyl-[acyl-carrier protein] <=> 3-Ketoglutaryl-[acp] methyl ester + CO2 + Acyl-carrier protein (R10115, EC 2.3.1.179, 2.3.1.41). Catalysed by 3-oxoacyl-[acyl-carrier-protein] synthase I: FX982_01910, FX982_03519; 3-oxoacyl-[acyl-carrier-protein] synthase II: FX982_00024, FX982_00127, FX982_01907.
(3) 3-Ketoglutaryl-[acp] methyl ester => 3-Hydroxyglutaryl-[acp] methyl ester. 3-Ketoglutaryl-[acp] methyl ester + NADPH + H+ <=> 3-Hydroxyglutaryl-[acp] methyl ester + NADP+ (R10116, EC 1.1.1.100). Catalysed by 3-oxoacyl-[acyl-carrier protein] reductase: FX982_00026, FX982_01325, FX982_01767, FX982_01908, FX982_02129, FX982_02905, FX982_03192, FX982_03556.
(4) 3-Hydroxyglutaryl-[acp] methyl ester => Enoylglutaryl-[acp] methyl ester. 3-Hydroxyglutaryl-[acp] methyl ester <=> Enoylglutaryl-[acp] methyl ester + H2O (R10117, EC 4.2.1.59). Catalysed by 3-hydroxyacyl-[acyl-carrier-protein] dehydratase: FX982_02568.
(5) Enoylglutaryl-[acp] methyl ester => Glutaryl-[acp] methyl ester. Enoylglutaryl-[acp] methyl ester + NADPH + H+ <=> Glutaryl-[acp] methyl ester + NADP+ (R10118, EC 1.3.1.10). Catalysed by enoyl-[acyl-carrier protein] reductase I: FX982_02880.
(6) Glutaryl-[acp] methyl ester => 3-Ketopimeloyl-[acp] methyl ester. Glutaryl-[acp] methyl ester + Malonyl-[acyl-carrier protein] <=> 3-Ketopimeloyl-[acp] methyl ester + CO2 + Acyl-carrier protein (R10119, EC 2.3.1.179, 2.3.1.41). Catalysed by 3-oxoacyl-[acyl-carrier-protein] synthase I: FX982_01910, FX982_03519; 3-oxoacyl-[acyl-carrier-protein] synthase II: FX982_00024, FX982_00127, FX982_01907.
(7) 3-Ketopimeloyl-[acp] methyl ester => 3-Hydroxypimeloyl-[acp] methyl ester. 3-Ketopimeloyl-[acp] methyl ester + NADPH + H+ <=> 3-Hydroxypimeloyl-[acp] methyl ester + NADP+ (R10120, EC 1.1.1.100). Catalysed by 3-oxoacyl-[acyl-carrier protein] reductase: FX982_00026, FX982_01325, FX982_01767, FX982_01908, FX982_02129, FX982_02905, FX982_03192, FX982_03556.
(8) 3-Hydroxypimeloyl-[acp] methyl ester => Enoylpimeloyl-[acp] methyl ester. 3-Hydroxypimeloyl-[acp] methyl ester <=> Enoylpimeloyl-[acp] methyl ester + H2O (R10121, EC 4.2.1.59). Catalysed by 3-hydroxyacyl-[acyl-carrier-protein] dehydratase: FX982_02568.
(9) Enoylpimeloyl-[acp] methyl ester => Pimeloyl-[acyl-carrier protein] methyl ester. Enoylpimeloyl-[acp] methyl ester + NADPH + H+ <=> Pimeloyl-[acyl-carrier protein] methyl ester + NADP+ (R10122, EC 1.3.1.10). Catalysed by enoyl-[acyl-carrier protein] reductase I: FX982_02880.
(10) Pimeloyl-[acyl-carrier protein] methyl ester => Pimeloyl-[acyl-carrier protein]. Pimeloyl-[acyl-carrier protein] methyl ester + H2O <=> Pimeloyl-[acyl-carrier protein] + Methanol (R09725, EC 3.1.1.85). Catalysed by pimeloyl-[acyl-carrier protein] methyl ester esterase: FX982_01149.

## Biotin biosynthesis, pimeloyl-ACP/CoA => biotin (module M00123, complete in this genome)
(1) Pimeloyl-[acyl-carrier protein] => 8-Amino-7-oxononanoate. Pimeloyl-[acyl-carrier protein] + L-Alanine <=> 8-Amino-7-oxononanoate + Acyl-carrier protein + CO2 (R10124, EC 2.3.1.47). Catalysed by 8-amino-7-oxononanoate synthase: FX982_01150.
(2) New starting compound: Pimeloyl-CoA => 8-Amino-7-oxononanoate. Pimeloyl-CoA + L-Alanine <=> 8-Amino-7-oxononanoate + CoA + CO2 (R03210, EC 2.3.1.47). Catalysed by 8-amino-7-oxononanoate synthase: FX982_01150.
(3) 8-Amino-7-oxononanoate => 7,8-Diaminononanoate. S-Adenosyl-L-methionine + 8-Amino-7-oxononanoate <=> S-Adenosyl-4-methylthio-2-oxobutanoate + 7,8-Diaminononanoate (R03231, EC 2.6.1.62). Catalysed by adenosylmethionine---8-amino-7-oxononanoate aminotransferase: FX982_01232.
(4) 7,8-Diaminononanoate => Dethiobiotin. ATP + 7,8-Diaminononanoate + CO2 <=> ADP + Orthophosphate + Dethiobiotin (R03182, EC 6.3.3.3). Catalysed by dethiobiotin synthetase: FX982_01147.
(5) Dethiobiotin => Biotin. Dethiobiotin + Sulfur donor + 2 S-Adenosyl-L-methionine + 2 e- + 2 H+ <=> Biotin + 2 L-Methionine + 2 5'-Deoxyadenosine (R01078, EC 2.8.1.6). Catalysed by biotin synthase: FX982_01151.

## Further reactions
8-Amino-7-(carboxyamino)nonanoate => Dethiobiotin. 8-Amino-7-(carboxyamino)nonanoate + ATP <=> Dethiobiotin + ADP + Orthophosphate (R12934, EC 6.3.3.3). Catalysed by dethiobiotin synthetase: FX982_01147.
Biotin => Biotinyl-5'-AMP. ATP + Biotin <=> Diphosphate + Biotinyl-5'-AMP (R01074, EC 6.3.4.15). Catalysed by BirA family transcriptional regulator, biotin operon repressor / biotin---[acetyl-CoA-carboxylase] ligase: FX982_01061.
Biotinyl-5'-AMP => Holo-[carboxylase]. Biotinyl-5'-AMP + Apo-[carboxylase] <=> AMP + Holo-[carboxylase] (R05145, EC 6.3.4.15). Catalysed by BirA family transcriptional regulator, biotin operon repressor / biotin---[acetyl-CoA-carboxylase] ligase: FX982_01061.
Biotin sulfoxide => Biotin. Biotin sulfoxide + NADPH + H+ <=> Biotin + NADP+ + H2O (R10127, EC 1.-.-.-). Catalysed by biotin/methionine sulfoxide reductase: FX982_00062.

## Modules complete in this genome
Biotin biosynthesis, pimeloyl-ACP/CoA => biotin (M00123)
Pimeloyl-ACP biosynthesis, BioC-BioH pathway, malonyl-ACP => pimeloyl-ACP (M00572)
